A KEGG organism pathway
Organism: Aequorivita sublithincola (Prokaryotes > Bacteria > Bacteroidota > Aequorivita)
Genes are placed on KEGG's reference pathway by orthology. The organism may not use every step.

## Reaction sequence 1 (genes listed for only part of it)
1) GTP => 2,5-Diamino-6-(5-phospho-D-ribosylamino)pyrimidin-4(3H)-one. GTP + 4 H2O <=> Formate + 2,5-Diamino-6-(5-phospho-D-ribosylamino)pyrimidin-4(3H)-one + 2 Orthophosphate (R00425, EC 3.5.4.25). Catalysed by 3,4-dihydroxy 2-butanone 4-phosphate synthase / GTP cyclohydrolase II: Aeqsu_3067.
2) 2,5-Diamino-6-(5-phospho-D-ribosylamino)pyrimidin-4(3H)-one => 5-Amino-6-(5'-phosphoribosylamino)uracil. 2,5-Diamino-6-(5-phospho-D-ribosylamino)pyrimidin-4(3H)-one + H2O <=> 5-Amino-6-(5'-phosphoribosylamino)uracil + Ammonia (R03459, EC 3.5.4.26). Catalysed by diaminohydroxyphosphoribosylaminopyrimidine deaminase / 5-amino-6-(5-phosphoribosylamino)uracil reductase: Aeqsu_3241.
3) 5-Amino-6-(5'-phosphoribosylamino)uracil => 5-Amino-6-(5'-phospho-D-ribitylamino)uracil. 5-Amino-6-(5'-phospho-D-ribitylamino)uracil + NADP+ <=> 5-Amino-6-(5'-phosphoribosylamino)uracil + NADPH + H+ (R03458, EC 1.1.1.193). Catalysed by diaminohydroxyphosphoribosylaminopyrimidine deaminase / 5-amino-6-(5-phosphoribosylamino)uracil reductase: Aeqsu_3241.
4) 5-Amino-6-(5'-phospho-D-ribitylamino)uracil => 5-Amino-6-(1-D-ribitylamino)uracil. Reaction R07280. No gene is listed for this step.
5) New starting compound: D-Ribulose 5-phosphate => L-3,4-Dihydroxybutan-2-one 4-phosphate. D-Ribulose 5-phosphate <=> L-3,4-Dihydroxybutan-2-one 4-phosphate + Formate (R07281, EC 4.1.99.12). Catalysed by 3,4-dihydroxy 2-butanone 4-phosphate synthase / GTP cyclohydrolase II: Aeqsu_3067.
6) 5-Amino-6-(1-D-ribitylamino)uracil + L-3,4-Dihydroxybutan-2-one 4-phosphate => 6,7-Dimethyl-8-(D-ribityl)lumazine. 5-Amino-6-(1-D-ribitylamino)uracil + L-3,4-Dihydroxybutan-2-one 4-phosphate <=> 6,7-Dimethyl-8-(D-ribityl)lumazine + 2 H2O + Orthophosphate (R04457, EC 2.5.1.78). Catalysed by 6,7-dimethyl-8-ribityllumazine synthase: Aeqsu_2500.
7) 6,7-Dimethyl-8-(D-ribityl)lumazine => Riboflavin. 2 6,7-Dimethyl-8-(D-ribityl)lumazine <=> Riboflavin + 5-Amino-6-(1-D-ribitylamino)uracil (R00066, EC 2.5.1.9). Catalysed by riboflavin synthase: Aeqsu_1133.
8) Riboflavin => FMN. ATP + Riboflavin <=> ADP + FMN (R00549, EC 2.7.1.26). Catalysed by riboflavin kinase / FMN adenylyltransferase: Aeqsu_1027.
9) FMN => FAD. ATP + FMN <=> Diphosphate + FAD (R00161, EC 2.7.7.2). Catalysed by riboflavin kinase / FMN adenylyltransferase: Aeqsu_1027.

The pathway described above: Riboflavin metabolism - Aequorivita sublithincola
KEGG pathway asl00740
Class: Metabolism > Metabolism of cofactors and vitamins
